Glutamine biosynthesis in Ichthyobacterium seriolicida JBKA-6

Genome GCF_002369955.1 (Bacteroidota); 2 of 6 orthologous groups present.

- GdhA, Glutamate dehydrogenase (COG0334; EC 1.4.1.2;EC 1.4.1.4): JBKA6_RS02685 (WP_096685613.1, 447 aa)
  L-glutamate + NAD(+) + H2O = 2-oxoglutarate + NH4(+) + NADH + H(+); L-glutamate + NADP(+) + H2O = 2-oxoglutarate + NH4(+) + NADPH + H(+)
- GlnA, Glutamine synthetase (COG0174; EC 6.3.1.2): JBKA6_RS07225 (WP_096687249.1, 335 aa)
  L-glutamate + NH4(+) + ATP = L-glutamine + ADP + phosphate + H(+)
Not found in this genome: GltB1 (COG0067), GltB2 (COG0069), GltB3 (COG0070), GltD (COG0493)
